# RNA processing > pre-mRNA splicing > U1/U2/U4/U5-associated Sm accessory ribonucleoprotein complex > component Sm-E

Organism: Aegilops tauschii
Source: MapMan bin assignment (PLAZA 5.0)

Genes assigned to this bin (2):
- AET6Gv20214400
- AET7Gv20759600

Identifier: 16.2.2.5
Parent bin: RNA processing > pre-mRNA splicing > U1/U2/U4/U5-associated Sm accessory ribonucleoprotein complex
